EMBL GEMs Shewanella frigidimarina NCIMB 400: 4 hydroxyphenylacetate catabolism
Organism: Shewanella frigidimarina NCIMB 400
4 reactions and 1 gene.
The model file names no subsystems; reactions are grouped by the subsystem or pathway that their identifiers have in BiGG, VMH, KEGG or MetaCyc, so a group may be only a fragment of its pathway.

1. 3 4 dihydroxyphenylacetate 2 3 dioxygenase (DHPDO), EC 1.13.11.15
   O2 + 3-4-Dihydroxyphenylacetate -> H+ + 2-Hydroxy-5-carboxymethylmuconate-Semialdehyde  (cytosol)

2. 4 carboxy 2 hydroxymuconate 6 semialdehyde dehydrogenase (CMCMSAD), EC 1.2.1.60
   H2O + Nicotinamide adenine dinucleotide + 2-Hydroxy-5-carboxymethylmuconate-Semialdehyde -> 2 H+ + Nicotinamide adenine dinucleotide - reduced + 5-Carboxymethyl-2-hydroxymuconate  (cytosol)

3. 5 carboxymethyl 2 hydroxymuconate delta isomerase (CMHMI), EC 5.3.3.10
   5-Carboxymethyl-2-hydroxymuconate -> 5-Carboxy-2-oxohept-3-enedioate  (cytosol)

4. 5 carboxy 2 oxohept 3 enedioate decarboxylation (OPTCCL)
   H+ + 5-Carboxy-2-oxohept-3-enedioate -> CO2 + 2-Hydroxyhepta-2-4-dienedioate  (cytosol)
   Genes: SFRI_RS06265